Vancomycin resistance - Corynebacterium hansenii
KEGG pathway chan01502
Organism: Corynebacterium hansenii (Prokaryotes > Bacteria > Actinomycetota > Corynebacterium)
Projected from a reference pathway through KEGG orthologs, so not all of it need apply to this organism.
Class: Human Diseases > Drug resistance: antimicrobial

Vancomycin (VCM) is a glycopeptide antibiotic agent that inhibits the synthesis of peptidolgycan in the production of bacterial cell walls. It is active in most Gram-positive bacteria and acts by binding to the D-Ala-D-Ala C-terminus of pentapeptide, thus blocking the addition of subunits to the peptidoglycan backbone. The resistance to VCM was first described among enterococci in the late 1980s in Europe. Subsequently, vancomycin-resistant enteococci (VRE) have been observed in many countries. The genes encoding resistance are carried on plasmids that can tranfer themselves from cell to cell and on tranponsons that can jump from plamids to the chromosome. Up to now, at least six resistance operon types are characterized, namely VanA, VanB, VanC, VanD, VanE and VanG. The VanA and VanB operons are detected on plasmids or in the chromosome, whereas the rest are found in the chromosome. In addition, Streptomyces, which is non-pathogenic, non-glycopeptide-producing actinomycete, also shows high-level resistance to VCM. In Streptomyces, novel genes (vanK and vanJ) are characterized with no counterparts found in the resistance clusters of pathogenic bacteria. The expression of vancomycin resistance pathway is induced by the VanS-VanR two component system, and D-Ala-D-Lac or D-Ala-D-Ser dipsipeptides are formed in place of D-Ala-D-Ala dipeptide. Thus, VCM cannot bind to pentadepsipeptide[D-Lac] or pentadepsipeptide[D-Ser]. The D-Ala-D-Lac variation shows high levels of resistance to VCM, especially in VanA type, wheras the D-Ala-D-Ser variation shows low levels of resistance. The modified pepidoglycan can interact with cross-linking enzymes (PBPs), thus cell wall is successfully formed.

## Genes
- mraY (CHAN_08370): Phospho-N-acetylmuramoyl-pentapeptide-transferase [K01000; EC 2.7.8.13]
- alr (CHAN_02180): Alanine racemase [K01775; EC 5.1.1.1]
- ddl (CHAN_05330): D-alanine--D-alanine ligase [K01921; EC 6.3.2.4]
- murF (CHAN_08375): UDP-N-acetylmuramoyl-tripeptide--D-alanyl-D-alanine ligase [K01929; EC 6.3.2.10]
- murG (CHAN_08355): UDP-N-acetylglucosamine--N-acetylmuramyl-(pentapeptide) pyrophosphoryl-undecaprenol N-acetylglucosamine transferase [K02563; EC 2.4.1.227]
